Biosynthesis of unsaturated fatty acids - Clavelina lepadiformis (light-bulb sea squirt)
KEGG pathway clep01040
Organism: Clavelina lepadiformis (light-bulb sea squirt) (Eukaryotes > Animals > other Chordates > Tunicates)
Genes are placed on KEGG's reference pathway by orthology. The organism may not use every step.
Only part of this genome's gene assignments is listed here.
Class: Metabolism > Lipid metabolism

[beta-Oxidation, peroxisome, VLCFA (module M00861, partly present)]
1. (6Z,9Z,12Z,15Z,18Z,21Z)-Tetracosahexaenoyl-CoA => (2E,6Z,9Z,12Z,15Z,18Z,21Z)-Tetracosaheptaenoyl-CoA. Reaction R07934.
2. (2E,6Z,9Z,12Z,15Z,18Z,21Z)-Tetracosaheptaenoyl-CoA => (3R,6Z,9Z,12Z,15Z,18Z,21Z)-3-Hydroxytetracosahexaenoyl-CoA. (3R,6Z,9Z,12Z,15Z,18Z,21Z)-3-Hydroxytetracosahexaenoyl-CoA <=> (2E,6Z,9Z,12Z,15Z,18Z,21Z)-Tetracosaheptaenoyl-CoA + H2O (R07935, EC 4.2.1.119). Catalysed by (3R)-3-hydroxyacyl-CoA dehydrogenase / 3a,7a,12a-trihydroxy-5b-cholest-24-enoyl-CoA hydratase / enoyl-CoA hydratase 2: 143460534.
3. (3R,6Z,9Z,12Z,15Z,18Z,21Z)-3-Hydroxytetracosahexaenoyl-CoA => (6Z,9Z,12Z,15Z,18Z,21Z)-3-Oxotetracosahexaenoyl-CoA. (3R,6Z,9Z,12Z,15Z,18Z,21Z)-3-Hydroxytetracosahexaenoyl-CoA + NAD+ <=> (6Z,9Z,12Z,15Z,18Z,21Z)-3-Oxotetracosahexaenoyl-CoA + NADH + H+ (R07936, EC 1.1.1.-). Catalysed by (3R)-3-hydroxyacyl-CoA dehydrogenase / 3a,7a,12a-trihydroxy-5b-cholest-24-enoyl-CoA hydratase / enoyl-CoA hydratase 2: 143460534.
4. (6Z,9Z,12Z,15Z,18Z,21Z)-3-Oxotetracosahexaenoyl-CoA => (4Z,7Z,10Z,13Z,16Z,19Z)-Docosahexaenoyl-CoA. (4Z,7Z,10Z,13Z,16Z,19Z)-Docosahexaenoyl-CoA + Acetyl-CoA <=> CoA + (6Z,9Z,12Z,15Z,18Z,21Z)-3-Oxotetracosahexaenoyl-CoA (R07937, EC 2.3.1.176). Catalysed by sterol carrier protein 2: 143460594.
5. New starting compound: (6Z,9Z,12Z,15Z,18Z)-Tetracosapentaenoyl-CoA => (2E,6Z,9Z,12Z,15Z,18Z)-Tetracosahexaenoyl-CoA. Reaction R07950.
6. (2E,6Z,9Z,12Z,15Z,18Z)-Tetracosahexaenoyl-CoA => (3R,6Z,9Z,12Z,15Z,18Z)-3-Hydroxytetracosapentaenoyl-CoA. (3R,6Z,9Z,12Z,15Z,18Z)-3-Hydroxytetracosapentaenoyl-CoA <=> (2E,6Z,9Z,12Z,15Z,18Z)-Tetracosahexaenoyl-CoA + H2O (R07951, EC 4.2.1.119). Catalysed by (3R)-3-hydroxyacyl-CoA dehydrogenase / 3a,7a,12a-trihydroxy-5b-cholest-24-enoyl-CoA hydratase / enoyl-CoA hydratase 2: 143460534.
7. (3R,6Z,9Z,12Z,15Z,18Z)-3-Hydroxytetracosapentaenoyl-CoA => (6Z,9Z,12Z,15Z,18Z)-3-Oxotetracosapentaenoyl-CoA. (3R,6Z,9Z,12Z,15Z,18Z)-3-Hydroxytetracosapentaenoyl-CoA + NAD+ <=> (6Z,9Z,12Z,15Z,18Z)-3-Oxotetracosapentaenoyl-CoA + NADH + H+ (R07952, EC 1.1.1.-). Catalysed by (3R)-3-hydroxyacyl-CoA dehydrogenase / 3a,7a,12a-trihydroxy-5b-cholest-24-enoyl-CoA hydratase / enoyl-CoA hydratase 2: 143460534.
8. (6Z,9Z,12Z,15Z,18Z)-3-Oxotetracosapentaenoyl-CoA => (4Z,7Z,10Z,13Z,16Z)-Docosapentaenoyl-CoA. (4Z,7Z,10Z,13Z,16Z)-Docosapentaenoyl-CoA + Acetyl-CoA <=> CoA + (6Z,9Z,12Z,15Z,18Z)-3-Oxotetracosapentaenoyl-CoA (R07953, EC 2.3.1.176). Catalysed by sterol carrier protein 2: 143460594.

[Further reactions]
- (4Z,7Z,10Z,13Z,16Z,19Z)-Docosahexaenoyl-CoA => (4Z,7Z,10Z,13Z,16Z,19Z)-Docosahexaenoic acid. (4Z,7Z,10Z,13Z,16Z,19Z)-Docosahexaenoyl-CoA + H2O <=> CoA + (4Z,7Z,10Z,13Z,16Z,19Z)-Docosahexaenoic acid (R08180, EC 3.1.2.2). Catalysed by acyl-coenzyme A thioesterase 1/2/4: 143463177.
- Palmitoyl-CoA => Hexadecanoic acid. Palmitoyl-CoA + H2O <=> CoA + Hexadecanoic acid (R01274, EC 3.1.2.2). Catalysed by acyl-coenzyme A thioesterase 1/2/4: 143463177; acyl-coenzyme A thioesterase 7: 143465885.
- 3-Oxostearoyl-CoA + NADPH + H+ => NADP+ + 3-Hydroxyoctadecanoyl-CoA. 3-Oxostearoyl-CoA + NADPH + H+ <=> 3-Hydroxyoctadecanoyl-CoA + NADP+ (R07759, EC 1.1.1.330). Catalysed by 17beta-estradiol 17-dehydrogenase / very-long-chain 3-oxoacyl-CoA reductase: 143445066, 143445068.
- NADPH + H+ + (2E)-Octadecenoyl-CoA => Stearoyl-CoA. (2E)-Octadecenoyl-CoA + NADPH + H+ <=> Stearoyl-CoA + NADP+ (R07761, EC 1.3.1.93). Catalysed by very-long-chain enoyl-CoA reductase: 143458964.
- Oleoyl-CoA => (9Z)-Octadecenoic acid. Oleoyl-CoA + H2O <=> CoA + (9Z)-Octadecenoic acid (R08176, EC 3.1.2.2). Catalysed by acyl-coenzyme A thioesterase 1/2/4: 143463177; acyl-coenzyme A thioesterase 7: 143465885.
- gamma-Linolenoyl-CoA => (6Z,9Z,12Z)-Octadecatrienoic acid. gamma-Linolenoyl-CoA + H2O <=> CoA + (6Z,9Z,12Z)-Octadecatrienoic acid (R08181, EC 3.1.2.2). Catalysed by acyl-coenzyme A thioesterase 1/2/4: 143463177; acyl-coenzyme A thioesterase 7: 143465885.
- Linoleoyl-CoA => Linoleate. Linoleoyl-CoA + H2O <=> CoA + Linoleate (R08177, EC 3.1.2.2). Catalysed by acyl-coenzyme A thioesterase 1/2/4: 143463177; acyl-coenzyme A thioesterase 7: 143465885.
- (9Z,12Z,15Z)-Octadecatrienoyl-CoA => (9Z,12Z,15Z)-Octadecatrienoic acid. (9Z,12Z,15Z)-Octadecatrienoyl-CoA + H2O <=> CoA + (9Z,12Z,15Z)-Octadecatrienoic acid (R08178, EC 3.1.2.2). Catalysed by acyl-coenzyme A thioesterase 1/2/4: 143463177; acyl-coenzyme A thioesterase 7: 143465885.
- Stearoyl-CoA => Octadecanoic acid. Stearoyl-CoA + H2O <=> CoA + Octadecanoic acid (R08174, EC 3.1.2.2). Catalysed by acyl-coenzyme A thioesterase 1/2/4: 143463177; acyl-coenzyme A thioesterase 7: 143465885.
- Eicosanoyl-CoA => Icosanoic acid. Eicosanoyl-CoA + H2O <=> CoA + Icosanoic acid (R08175, EC 3.1.2.2). Catalysed by acyl-coenzyme A thioesterase 1/2/4: 143463177.
- (5Z,8Z,11Z,14Z,17Z)-Icosapentaenoyl-CoA => (5Z,8Z,11Z,14Z,17Z)-Icosapentaenoic acid. (5Z,8Z,11Z,14Z,17Z)-Icosapentaenoyl-CoA + H2O <=> CoA + (5Z,8Z,11Z,14Z,17Z)-Icosapentaenoic acid (R08179, EC 3.1.2.2). Catalysed by acyl-coenzyme A thioesterase 1/2/4: 143463177.
- 8,11,14-Eicosatrienoyl-CoA => Dihomo-gamma-linolenate. 8,11,14-Eicosatrienoyl-CoA + H2O <=> CoA + Dihomo-gamma-linolenate (R08182, EC 3.1.2.2). Catalysed by acyl-coenzyme A thioesterase 1/2/4: 143463177.
- Arachidonyl-CoA => Arachidonate. Arachidonyl-CoA + H2O <=> CoA + Arachidonate (R08183, EC 3.1.2.2). Catalysed by acyl-coenzyme A thioesterase 1/2/4: 143463177.

[Other genes on the map]
- 143465237: acyl-coenzyme A amino acid N-acyltransferase 2-like [K00659; EC 2.3.1.65, 3.1.2.27, 3.1.2.2]
- 143459050: elongation of very long chain fatty acids protein 7 [K10250; EC 2.3.1.199]
